One subsystem of EMBL GEMs Listeria booriae FSL A5 0281, a genome-scale metabolic model of Listeria booriae FSL A5 0281: 3 reactions and 4 genes.
The model file names no subsystems; reactions are grouped by the subsystem or pathway that their identifiers have in BiGG, VMH, KEGG or MetaCyc, so a group may be only a fragment of its pathway.

reaction | equation | compartment | EC | gene rule | PMID
Alcohol dehydrogenase  glycerol  NADP | D-Glyceraldehyde + H+ + Nicotinamide adenine dinucleotide phosphate - reduced → Glycerol + Nicotinamide adenine dinucleotide phosphate | cytosol | 1.1.1.72 | EP57_RS07115 [WP_036085482_1] | -
Dihydroxyacetone kinase | ATP + Dihydroxyacetone → ADP + Dihydroxyacetone phosphate + H+ | cytosol | 2.7.1.29 | EP57_RS13505 [WP_036087505_1] or dhaK [WP_036088298_1] | -
D-Glyceraldehyde dehydrogenase | D-Glyceraldehyde + H2O + Nicotinamide adenine dinucleotide → (R)-Glycerate + 2 H+ + Nicotinamide adenine dinucleotide - reduced | cytosol | 1.2.1.3 | EP57_RS11410 [WP_052167654_1] | -

Genes: EP57_RS07115, EP57_RS13505, dhaK, EP57_RS11410

Subsystem: Glycerolipid metabolism